Entner-Doudoroff pathway in Haematobacter genomosp. 1

Class: Carbohydrate metabolism. Proteins placed by automatic annotation (unreviewed entries).

Member: phosphogluconate dehydratase (EC 4.2.1.12). Genes: edd (CDV49_12620, A0A212AA44)
  6-phospho-D-gluconate = 2-dehydro-3-deoxy-6-phospho-D-gluconate + H2O [RHEA:17277]
